Gut microbiome atlas model msp_0682: Alanine, aspartate and glutamate metabolism
Organism: uncultured Clostridiales bacterium RUG798 (metagenomic species pangenome msp_0682)
12 reactions.
The model file names no subsystems; reactions are grouped by the subsystem or pathway that their identifiers have in BiGG, VMH, KEGG or MetaCyc, so a group may be only a fragment of its pathway.

reaction | equation | compartment | EC | gene rule | PMID
rxn00200: 2-Oxoglutaramate amidohydrolase | H2O + 2-Oxoglutaramate => NH3 + 2-Oxoglutarate | cytosol | 3.5.1.3 | - | -
rxn00069: L-glutamate:NAD+ oxidoreductase (transaminating) | NADH + 2-Oxoglutarate + L-Glutamine + H+ => NAD + 2 L-Glutamate | cytosol | 1.4.1.14 | - | -
rxn00187: L-Glutamate:ammonia ligase (ADP-forming) | ATP + NH3 + L-Glutamate => ADP + Phosphate + L-Glutamine + H+ | cytosol | 6.3.1.2 | - | -
rxn00085: L-Glutamate:NADP+ oxidoreductase (transaminating) | NADPH + 2-Oxoglutarate + L-Glutamine + H+ => NADP + 2 L-Glutamate | cytosol | 1.4.1.13 | - | -
rxn00260: L-Aspartate:2-oxoglutarate aminotransferase | 2-Oxoglutarate + L-Aspartate <=> L-Glutamate + Oxaloacetate | cytosol | 2.6.1.1 | - | -
rxn01204: 4-Aminobutanoate:2-oxoglutarate aminotransferase | 2-Oxoglutarate + GABA <=> L-Glutamate + 4-Oxobutanoate | cytosol | 2.6.1.19 | - | -
rxn00555: L-Glutamine:D-fructose-6-phosphate aminotransferase (hexose | L-Glutamine + D-fructose-6-phosphate => L-Glutamate + D-Glucosamine phosphate | cytosol | 2.6.1.16 | - | -
rxn00184: L-Glutamate:NADP+ oxidoreductase (deaminating) | NADPH + NH3 + 2-Oxoglutarate + H+ => H2O + NADP + L-Glutamate | cytosol | 1.4.1.3, 1.4.1.4 | - | -
rxn00254: 2-Oxosuccinamate amidohydrolase | H2O + 2-Oxosuccinamate => NH3 + Oxaloacetate | cytosol | 3.5.1.3 | - | -
rxn00340: L-Aspartate:ammonia ligase (AMP-forming) | ATP + NH3 + L-Aspartate => PPi + AMP + L-Asparagine | cytosol | 6.3.1.1 | - | -
rxn00342: L-Asparagine amidohydrolase | H2O + L-Asparagine => NH3 + L-Aspartate | cytosol | 3.5.1.1, 3.5.1.38 | - | -
rxn00347: L-Aspartate ammonia-lyase | L-Aspartate => NH3 + Fumarate | cytosol | 3.5.1.38, 4.3.1.1 | - | -